A KEGG organism pathway
Organism: Paraburkholderia terricola (Prokaryotes > Bacteria > Betaproteobacteria > Paraburkholderia)
Genes are placed on KEGG's reference pathway by orthology. The organism may not use every step.
Only part of this genome's gene assignments is listed here.

Interactions and regulation (reference wiring, genes placed by orthology)
- Key: -> activation, -| inhibition, => induced expression, =| repressed expression, --- binding, -+- dissociation, ..> indirect effect, -/- lost interaction, ... state change.
- CUJ90_03535 [acrA] group (CUJ90_03535 [acrA], CUJ90_07095 [acrA], CUJ90_14865 [acrA], CUJ90_27565 [acrA]) --- CUJ90_03530 [acrB] group (CUJ90_03530 [acrB], CUJ90_07100 [acrB], CUJ90_14860 [acrB], CUJ90_27560 [acrB])
- the complex of CUJ90_03535 [acrA] group + CUJ90_03530 [acrB] group --- CUJ90_03480 [tolC]
- CUJ90_10455 [lpxA] -> KDO2-lipid A

Genes
- CUJ90_10455: acyl-ACP--UDP-N-acetylglucosamine O-acyltransferase [K00677; EC 2.3.1.129]
- CUJ90_14660: N-acetylmuramoyl-L-alanine amidase [K01448; EC 3.5.1.28]
- CUJ90_03535: efflux RND transporter periplasmic adaptor subunit [K03585]
- CUJ90_07095: efflux transporter periplasmic adaptor subunit [K03585]
- CUJ90_14865: efflux RND transporter periplasmic adaptor subunit [K03585]
- CUJ90_27565: efflux transporter periplasmic adaptor subunit [K03585]
- CUJ90_01205: thiol:disulfide interchange protein DsbA/DsbL [K03673; EC 1.8.4.15]
- CUJ90_06560: peptidylprolyl isomerase [K03767; EC 5.2.1.8]
- CUJ90_13175: serine peptidase [K04771; EC 3.4.21.107]
- CUJ90_14900: peptidase [K04771; EC 3.4.21.107]
- CUJ90_28530: peptidase S1 [K04771; EC 3.4.21.107]
- CUJ90_07610: glycosyltransferase [K10012; EC 2.4.2.53]
- CUJ90_03480: channel protein TolC [K12340]
- CUJ90_09415: hypothetical protein [K14205; EC 2.3.2.3]
- CUJ90_03530: nodulation protein NolG [K18138]
- CUJ90_07100: hydrophobe/amphiphile efflux-1 family RND transporter [K18138]
- CUJ90_14860: hydrophobe/amphiphile efflux-1 family RND transporter [K18138]
- CUJ90_27560: RND transporter [K18138]

Name of this pathway: Cationic antimicrobial peptide (CAMP) resistance - Paraburkholderia terricola
KEGG pathway pts01503
Class: Human Diseases > Drug resistance: antimicrobial

Cationic antimicrobial peptides (CAMPs) play an important role in host defense against microbial infection and are key components of the innate immune response. These are found among all classes of life ranging from prokaryotes to humans. In addition to the natural peptides, thousands of synthetic variants have been produced. CAMPs weaken the integrity of the bacterial inner and outer membranes and subsequently kill bacterial cells. On the other hand, bacteria have developed a number of mechanisms against CAMPs. These resistance mechanisms include decreased affinity to CAMPs by substitution of anionic cell surface constituents with cationic molecules; biosynthesis and crosslinking of cell envelope components; external trapping mechanisms that bind or neutralize the CAMPs by direct secretion of proteins, or the release of CAMPs binding molecules from the host cell surface; membrane efflux pumps; and production of peptidases.
